Photosystem II in Gloeocapsa PCC 7428

Genome GCF_000317555.1 (Cyanobacteriota); 25 of 26 orthologous groups present.

- PsbA, Photosystem II reaction center D1, PsbA (COG5716): GLO7428_RS00545 (WP_015186602.1, 351 aa), GLO7428_RS07795 (WP_015188021.1, 360 aa), GLO7428_RS07800 (WP_015188022.1, 360 aa), GLO7428_RS22260 (WP_015190844.1, 365 aa)
- PsbB, Photosystem II reaction center chlorophyll a-binding protein CP47, PsbB (COG5717): GLO7428_RS10165 (WP_015188475.1, 518 aa)
- PsbC, Photosystem II reaction center chlorophyll a-binding protein CP43, PsbC (COG5718): GLO7428_RS11020 (WP_041919088.1, 452 aa)
- PsbE, Photosystem II cytochrome b559 alpha subunit, PsbE (COG5720): GLO7428_RS12340 (WP_015188883.1, 84 aa)
- PsbF, Photosystem II cytochrome b559 beta chain, PsbF (COG5721): GLO7428_RS12345 (WP_015188884.1, 47 aa)
- PsbH, Photosystem II reaction center 10 kDa phosphoprotein, PsbH (COG5722): GLO7428_RS11890 (WP_015188790.1, 69 aa)
- PsbI, Photosystem II reaction center protein I, PsbI, oxygen-evolving center (COG5723): GLO7428_RS26680 (WP_015188773.1, 38 aa)
- PsbJ, Photosystem II reaction center protein J, PsbJ (COG5724): GLO7428_RS26715 (WP_015188886.1, 39 aa)
- PsbK, Photosystem II reaction center protein K, PsbK (COG5725): GLO7428_RS12780 (WP_041919137.1, 45 aa)
- PsbL, Photosystem II reaction center protein L, PsbL (COG5726): GLO7428_RS26710 (WP_015188885.1, 41 aa)
- PsbM, Photosystem II reaction center protein M, PsbM (COG5727): GLO7428_RS26900 (WP_015190115.1, 38 aa)
- PsbN, Photosystem II reaction center protein N, PsbN (COG5728): GLO7428_RS11885 (WP_015188789.1, 43 aa)
- PsbO, Photosystem II reaction center Mn-stabilizing protein, PsbO (COG5729): GLO7428_RS04495 (WP_015187373.1, 277 aa)
- PsbP, Photosystem II reaction center protein P, PsbP (COG5730): GLO7428_RS06005 (WP_015187674.1, 180 aa)
- PsbT, Photosystem II reaction center protein T, PsbT/Ycf8 (COG5731): GLO7428_RS26570 (WP_015188476.1, 32 aa)
- PsbW, Photosystem II reaction center protein W, PsbW/Psb28/Ycf79 (COG5732): GLO7428_RS00085 (WP_015186511.1, 111 aa)
- PsbX, Photosystem II reaction center protein X, PsbX (COG5733): GLO7428_RS09165 (WP_015188284.1, 39 aa)
- PsbY, Photosystem II reaction center protein Y, PsbY (COG5734): GLO7428_RS10120 (WP_196797575.1, 39 aa)
- PsbZ, Photosystem II reaction center protein Z, PsbZ/Ycf9 (COG5735): GLO7428_RS00210 (WP_015186536.1, 63 aa)
- Psb27, Photosystem II reaction center 11 kD protein, Psb27 (COG5736): GLO7428_RS08305 (WP_196797478.1, 136 aa)
- PsbU, Photosystem II 12 kDa extrinsic protein PsbU (COG5737): GLO7428_RS18965 (WP_196797395.1, 145 aa)
- PsbV, Photosystem II cytochrome c550, PsbV (COG5738): GLO7428_RS13055 (WP_015189023.1, 163 aa), GLO7428_RS13060 (WP_231295486.1, 151 aa)
- PsbQ, Photosystem II oxygen-evolving enhancer PsbQ/CyanoQ (COG5739): GLO7428_RS21940 (WP_231295518.1, 170 aa)
- THF1, Photosystem II biogenesis protein Psb29 (thylakoid formation protein THF1) (COG5740): GLO7428_RS22540 (WP_015190899.1, 251 aa)
- Ycf12, Photosystem II subunit Psb30 (=Ycf12) (COG5741): GLO7428_RS13960 (WP_015189210.1, 46 aa)
Not found in this genome: PsbD (COG5719)
